EMBL GEMs Lampropedia cohaerens CT6: Glycolysis / Gluconeogenesis
Organism: Lampropedia cohaerens CT6
16 reactions and 18 genes.
The model file names no subsystems; reactions are grouped by the subsystem or pathway that their identifiers have in BiGG, VMH, KEGG or MetaCyc, so a group may be only a fragment of its pathway.

reaction | equation | compartment | EC | gene rule | PMID
ALCD2y: Alcohol dehydrogenase (ethanol, NADP) | Ethanol + NADP+ <-> Acetaldehyde + H+ + NADPH | cytosol | 1.1.1.1, 1.1.1.184, 1.1.1.2 | WP_046740388.1 | -
ENO: Enolase | D-Glycerate 2-phosphate <-> H2O + Phosphoenolpyruvate | cytosol | 4.2.1.11 | WP_046741685.1 | -
PYK: Pyruvate kinase | ADP + H+ + Phosphoenolpyruvate -> ATP + Pyruvate | cytosol | 2.7.1.40 | WP_046742010.1 or WP_046742519.1 | -
PDH: Pyruvate dehydrogenase | CoA + NAD+ + Pyruvate -> Acetyl-CoA + CO2 + NADH | cytosol | 2.3.1.12 | (WP_046741224.1 and WP_046741225.1 and WP_046741226.1) or (WP_046741225.1 and WP_046741226.1 and WP_046742788.1) | -
POR_syn: Pyruvate-ferredoxin oxidoreductase | CoA + Pyruvate + 2 Oxidized ferredoxin -> Acetyl-CoA + CO2 + H+ + 2 Reduced ferredoxin | cytosol | 1.2.7.1, 1.2.7.11 | - | -
PPS: Phosphoenolpyruvate synthase | ATP + H2O + Pyruvate -> AMP + 2 H+ + Phosphoenolpyruvate + Phosphate | cytosol | 2.7.9.2 | WP_046740772.1 | -
G6PI3: Glucose 6 phosphate isomerase | Beta D glucose 6 phosphate <-> D-Fructose 6-phosphate | cytosol | 5.3.1.9 | WP_046742861.1 | -
PFK: Phosphofructokinase | ATP + D-Fructose 6-phosphate -> ADP + D-Fructose 1,6-bisphosphate + H+ | cytosol | 2.7.1.11 | WP_084824927.1 | -
FBA: Fructose-bisphosphate aldolase | D-Fructose 1,6-bisphosphate <-> Dihydroxyacetone phosphate + Glyceraldehyde 3-phosphate | cytosol | 4.1.2.13 | WP_046742209.1 | -
TPI: Triose-phosphate isomerase | Dihydroxyacetone phosphate <-> Glyceraldehyde 3-phosphate | cytosol | 5.3.1.1 | WP_046742164.1 | -
GAPD: Glyceraldehyde-3-phosphate dehydrogenase | Glyceraldehyde 3-phosphate + NAD+ + Phosphate <-> 3-Phospho-D-glyceroyl phosphate + H+ + NADH | cytosol | 1.2.1.59 | WP_046741875.1 | -
PGK: Phosphoglycerate kinase | 3-Phospho-D-glycerate + ATP <-> 3-Phospho-D-glyceroyl phosphate + ADP | cytosol | 2.7.2.3 | WP_046742624.1 | -
FBP: Fructose-bisphosphatase | D-Fructose 1,6-bisphosphate + H2O -> D-Fructose 6-phosphate + Phosphate | cytosol | 3.1.3.11 | WP_046741496.1 | -
PGI: Glucose-6-phosphate isomerase | D-Glucose 6-phosphate <-> D-Fructose 6-phosphate | cytosol | 5.3.1.9 | WP_046742861.1 | -
HEX1: Hexokinase (D-glucose:ATP) | ATP + D-Glucose -> ADP + D-Glucose 6-phosphate + H+ | cytosol | 2.7.1.2 | - | -
PGM: Phosphoglycerate mutase | D-Glycerate 2-phosphate <-> 3-Phospho-D-glycerate | cytosol | 5.4.2.12 | WP_013391826.1 or WP_046742823.1 | -

Genes: WP_046740388.1, WP_046741685.1, WP_046742209.1, WP_046741496.1, WP_046742861.1, WP_046741875.1, WP_046741224.1, WP_046741225.1, WP_046741226.1, WP_046742788.1, WP_084824927.1, WP_046742624.1, WP_013391826.1, WP_046742823.1, WP_046740772.1, WP_046742010.1, WP_046742519.1, WP_046742164.1